Propanoate degradation in Rhodococcus equi 103S

Class: Organic acid metabolism. Proteins placed by automatic annotation (unreviewed entries).

Member: aconitate hydratase (EC 4.2.1.3); 2-methylisocitrate dehydratase (EC 4.2.1.99). Genes: REQ_22430 (A0A3S5Y6U3)
  citrate = D-threo-isocitrate [RHEA:10336]
  (2S,3R)-3-hydroxybutane-1,2,3-tricarboxylate = 2-methyl-cis-aconitate + H2O [RHEA:17941]
Member: methylisocitrate lyase (EC 4.1.3.30). Genes: prpB (REQ_09050, A0A3S5Y3A5)
  (2S,3R)-3-hydroxybutane-1,2,3-tricarboxylate = pyruvate + succinate [RHEA:16809]
Member: 2-methylisocitrate dehydratase (EC 4.2.1.99). Genes: leuC (REQ_31360, A0A3S5Y9I0)
  (2S,3R)-3-hydroxybutane-1,2,3-tricarboxylate = 2-methyl-cis-aconitate + H2O [RHEA:17941]
